L-threonine biosynthesis in Ligilactobacillus saerimneri 30a

Class: Amino-acid biosynthesis. Proteins placed by automatic annotation (unreviewed entries).

Sub-pathway: L-threonine from L-aspartate
Step 1 of 5: aspartate kinase (EC 2.7.2.4). Genes: D271_04139 (M5J6Q5)
  L-aspartate + ATP = 4-phospho-L-aspartate + ADP [RHEA:23776]
Step 3 of 5: homoserine dehydrogenase (EC 1.1.1.3). Genes: D271_02619 (M5J4K0)
  L-homoserine + NADP(+) = L-aspartate 4-semialdehyde + NADPH + H(+) [RHEA:15761]
Step 4 of 5: homoserine kinase (EC 2.7.1.39). Genes: thrB (D271_02614, M5J738)
  L-homoserine + ATP = O-phospho-L-homoserine + ADP + H(+) [RHEA:13985]
